Pentose phosphate pathway in [Brevibacterium] flavum

Class: Carbohydrate degradation. Proteins placed by automatic annotation (unreviewed entries).

Sub-pathway: D-glyceraldehyde 3-phosphate and beta-D-fructose 6-phosphate from D-ribose 5-phosphate and D-xylulose 5-phosphate (non-oxidative stage)
Step 2 of 3: transaldolase (EC 2.2.1.2). Genes: tal (YH66_08290, A0A0F6Z5A5)
  D-sedoheptulose 7-phosphate + D-glyceraldehyde 3-phosphate = D-erythrose 4-phosphate + beta-D-fructose 6-phosphate [RHEA:17053]

Sub-pathway: D-ribulose 5-phosphate from D-glucose 6-phosphate (oxidative stage)
Step 1 of 3: glucose-6-phosphate dehydrogenase (NADP(+)) (EC 1.1.1.49); glucose-6-phosphate dehydrogenase [NAD(P)(+)] (EC 1.1.1.363). Genes: zwf (YH66_08295, A0A0F6SR90)
  D-glucose 6-phosphate + NADP(+) = 6-phospho-D-glucono-1,5-lactone + NADPH + H(+) [RHEA:15841]
Step 2 of 3: 6-phosphogluconolactonase (EC 3.1.1.31). Genes: pgl (YH66_08305, A0A0F6Z5Z6)
  6-phospho-D-glucono-1,5-lactone + H2O = 6-phospho-D-gluconate + H(+) [RHEA:12556]
Step 3 of 3: phosphogluconate dehydrogenase (NADP(+)-dependent, decarboxylating) (EC 1.1.1.44). Genes: YH66_07665 (A0A0F6WQN9)
  6-phospho-D-gluconate + NADP(+) = D-ribulose 5-phosphate + CO2 + NADPH [RHEA:10116]
